A KEGG organism pathway
Organism: Pauljensenia hongkongensis (Prokaryotes > Bacteria > Actinomycetota > Pauljensenia)
Genes are placed on KEGG's reference pathway by orthology. The organism may not use every step.

[Reaction sequence 1]
1) ADP => dADP. dADP + Thioredoxin disulfide + H2O <=> Thioredoxin + ADP (R02017, EC 1.17.4.1). Catalysed by ribonucleoside-diphosphate reductase alpha chain: BH719_07275; ribonucleoside-diphosphate reductase beta chain: BH719_07165.
2) dADP => dATP. ATP + dADP <=> ADP + dATP (R01137, EC 2.7.4.6). Catalysed by nucleoside-diphosphate kinase: BH719_01550.
3) New starting compound: GDP => dGDP. dGDP + Thioredoxin disulfide + H2O <=> GDP + Thioredoxin (R02019, EC 1.17.4.1). Catalysed by ribonucleoside-diphosphate reductase alpha chain: BH719_07275; ribonucleoside-diphosphate reductase beta chain: BH719_07165.
4) dGDP => dGTP. ATP + dGDP <=> ADP + dGTP (R01857, EC 2.7.4.6). Catalysed by nucleoside-diphosphate kinase: BH719_01550.
5) New starting compound: CDP => dCDP. dCDP + Thioredoxin disulfide + H2O <=> Thioredoxin + CDP (R02024, EC 1.17.4.1). Catalysed by ribonucleoside-diphosphate reductase alpha chain: BH719_07275; ribonucleoside-diphosphate reductase beta chain: BH719_07165.
6) dCDP <=> dCTP. ATP + dCDP <=> ADP + dCTP (R02326, EC 2.7.4.6). Catalysed by nucleoside-diphosphate kinase: BH719_01550.
7) New starting compound: UDP => dUDP. dUDP + Thioredoxin disulfide + H2O <=> Thioredoxin + UDP (R02018, EC 1.17.4.1). Catalysed by ribonucleoside-diphosphate reductase alpha chain: BH719_07275; ribonucleoside-diphosphate reductase beta chain: BH719_07165.
8) dUDP <=> dUTP. ATP + dUDP <=> ADP + dUTP (R02331, EC 2.7.4.6). Catalysed by nucleoside-diphosphate kinase: BH719_01550.

[Reaction sequence 2 (genes listed for only part of it)]
1) UDP => dUDP. Reaction R02018 (BH719_07275, BH719_07165), as in step 7 of reaction sequence 1.
2) dUDP <=> dUTP. Reaction R02331 (BH719_01550), as in step 8 of reaction sequence 1.
3) dUTP => dUMP. Reaction R02100. No gene is listed for this step.
4) dUMP => dTMP. dUMP + 5,10-Methylenetetrahydrofolate <=> Dihydrofolate + dTMP (R02101, EC 2.1.1.45). Catalysed by thymidylate synthase: BH719_02380.
5) dTMP => dTDP. Reaction R02094. No gene is listed for this step.
6) dTDP <=> dTTP. ATP + dTDP <=> ADP + dTTP (R02093, EC 2.7.4.6). Catalysed by nucleoside-diphosphate kinase: BH719_01550.

[Further reactions]
  L-Glutamine => Carbamoyl phosphate. 2 ATP + L-Glutamine + HCO3- + H2O <=> 2 ADP + Orthophosphate + L-Glutamate + Carbamoyl phosphate (R00575, EC 6.3.5.5). Catalysed by carbamoyl-phosphate synthase large subunit: BH719_00510; carbamoyl-phosphate synthase small subunit: BH719_00505.
  Carbamoyl phosphate => N-Carbamoyl-L-aspartate. Carbamoyl phosphate + L-Aspartate <=> Orthophosphate + N-Carbamoyl-L-aspartate (R01397, EC 2.1.3.2). Catalysed by aspartate carbamoyltransferase catalytic subunit: BH719_00495.
  N-Carbamoyl-L-aspartate <=> (S)-Dihydroorotate. (S)-Dihydroorotate + H2O <=> N-Carbamoyl-L-aspartate (R01993, EC 3.5.2.3). Catalysed by dihydroorotase: BH719_00500.
  Orotate + 5-Phospho-alpha-D-ribose 1-diphosphate <=> Orotidine 5'-phosphate. Orotidine 5'-phosphate + Diphosphate <=> Orotate + 5-Phospho-alpha-D-ribose 1-diphosphate (R01870, EC 2.4.2.10). Catalysed by orotate phosphoribosyltransferase: BH719_05125.
  Orotidine 5'-phosphate => UMP. Orotidine 5'-phosphate <=> UMP + CO2 (R00965, EC 4.1.1.23). Catalysed by orotidine-5'-phosphate decarboxylase: BH719_00515.
  UDP <=> UTP. ATP + UDP <=> ADP + UTP (R00156, EC 2.7.4.6). Catalysed by nucleoside-diphosphate kinase: BH719_01550.
  CTP <=> CDP. ATP + CDP <=> ADP + CTP (R00570, EC 2.7.4.6). Catalysed by nucleoside-diphosphate kinase: BH719_01550.
  Uracil => UMP. UMP + Diphosphate <=> Uracil + 5-Phospho-alpha-D-ribose 1-diphosphate (R00966, EC 2.4.2.9). Catalysed by uracil phosphoribosyltransferase: BH719_07605; pyrimidine operon attenuation protein / uracil phosphoribosyltransferase: BH719_00490.
  UMP => Uridine. UMP + H2O <=> Uridine + Orthophosphate (R00963, EC 3.1.3.5). Catalysed by 5'-nucleotidase: BH719_04170; 5'-nucleotidase: BH719_05120.
  dUMP => Deoxyuridine. dUMP + H2O <=> Deoxyuridine + Orthophosphate (R02102, EC 3.1.3.5). Catalysed by 5'-nucleotidase: BH719_04170; 5'-nucleotidase: BH719_05120.
  Deoxyuridine <=> Uracil. Deoxyuridine + Orthophosphate <=> Uracil + 2-Deoxy-D-ribose 1-phosphate (R02484, EC 2.4.2.4). Catalysed by thymidine phosphorylase: BH719_04140.
  dTMP => Thymidine. dTMP + H2O <=> Thymidine + Orthophosphate (R01569, EC 3.1.3.5). Catalysed by 5'-nucleotidase: BH719_04170; 5'-nucleotidase: BH719_05120.
  Thymidine <=> Thymine + 2-Deoxy-D-ribose 1-phosphate. Thymidine + Orthophosphate <=> Thymine + 2-Deoxy-D-ribose 1-phosphate (R01570, EC 2.4.2.4). Catalysed by thymidine phosphorylase: BH719_04140.
  dTTP => dTMP. dTTP + H2O <=> dTMP + Diphosphate (R11323, EC 3.6.1.-). Catalysed by nucleoside triphosphate pyrophosphatase: BH719_03330.
  UTP => UMP. UTP + H2O <=> UMP + Diphosphate (R00662, EC 3.6.1.-). Catalysed by nucleoside triphosphate pyrophosphatase: BH719_03330.
  UTP => dUTP. UTP + Formate <=> dUTP + CO2 + H2O (R11635, EC 1.1.98.6). Catalysed by ribonucleoside-triphosphate reductase (formate): BH719_05840.
  CTP => CMP. CTP + H2O <=> CMP + Diphosphate (R00515, EC 3.6.1.-). Catalysed by nucleoside triphosphate pyrophosphatase: BH719_03330.
  CMP => Cytidine. CMP + H2O <=> Cytidine + Orthophosphate (R00511, EC 3.1.3.5). Catalysed by 5'-nucleotidase: BH719_04170; 5'-nucleotidase: BH719_05120.
  CMP <=> CDP. ATP + CMP <=> ADP + CDP (R00512, EC 2.7.4.25). Catalysed by CMP/dCMP kinase: BH719_00305.
  dCMP => Deoxycytidine. dCMP + H2O <=> Deoxycytidine + Orthophosphate (R01664, EC 3.1.3.5). Catalysed by 5'-nucleotidase: BH719_04170; 5'-nucleotidase: BH719_05120.
  dCMP <=> dCDP. ATP + dCMP <=> ADP + dCDP (R01665, EC 2.7.4.25). Catalysed by CMP/dCMP kinase: BH719_00305.
  2'-Deoxy-5-hydroxymethylcytidine-5'-diphosphate => 2'-Deoxy-5-hydroxymethylcytidine-5'-triphosphate. 2'-Deoxy-5-hydroxymethylcytidine-5'-diphosphate + ATP <=> 2'-Deoxy-5-hydroxymethylcytidine-5'-triphosphate + ADP (R00139, EC 2.7.4.6). Catalysed by nucleoside-diphosphate kinase: BH719_01550.
  dCTP => dUTP. dCTP + H2O <=> dUTP + Ammonia (R02325, EC 3.5.4.13). Catalysed by dCTP deaminase: BH719_05600.
  CTP => dCTP. CTP + Formate <=> dCTP + CO2 + H2O (R11636, EC 1.1.98.6). Catalysed by ribonucleoside-triphosphate reductase (formate): BH719_05840.

[Compounds on the reference map, across all species]
UDP; DNA; RNA; CMP; CTP; L-Glutamine; UTP; Urea; beta-Alanine; UMP; Uracil; CDP; 5-Phospho-alpha-D-ribose 1-diphosphate; Carbamoyl phosphate; Thymine; Thymidine; 3-Oxopropanoate; dCMP; Orotate; Uridine; (S)-Dihydroorotate; dTDP; dTMP; dUMP; Cytosine; Malonate; 5,6-Dihydrouracil; N-Carbamoyl-L-aspartate; dCTP; dTTP; dUTP; Cytidine; Deoxyuridine; 2-Deoxy-D-ribose 1-phosphate; dCDP; Barbiturate; Deoxycytidine; 3',5'-Cyclic CMP; 3-Hydroxypropanoate; Orotidine 5'-phosphate; Pseudouridine 5'-phosphate; (R)-3-Amino-2-methylpropanoate; dUDP; 3'-UMP; Carbamate; Pseudouridine; Methylmalonate; 2',3'-Cyclic CMP; 2',3'-Cyclic UMP; 5-Methylcytosine; 3-Ureidopropionate; 5-Hydroxymethyldeoxycytidylate; 5-Methylbarbiturate; 3'-CMP; P1,P4-Bis(5'-uridyl) tetraphosphate; 2'-Deoxy-5-hydroxymethylcytidine-5'-diphosphate; 2'-Deoxy-5-hydroxymethylcytidine-5'-triphosphate; 3-Oxo-3-ureidopropanoate; (Z)-3-Ureidoacrylate peracid; (Z)-3-Peroxyaminoacrylate; Aminoacrylate; Ureidoacrylate; 3-Oxo-3-ureidoisobutyrate; (R)-5,6-Dihydrothymine; (R)-3-Ureidoisobutyrate; 3',5'-Cyclic UMP

Name of this pathway: Pyrimidine metabolism - Pauljensenia hongkongensis
KEGG pathway phon00240
Class: Metabolism > Nucleotide metabolism

[Modules complete in this genome]
  Deoxyribonucleotide biosynthesis, ADP/GDP/CDP/UDP => dATP/dGTP/dCTP/dUTP (M00053)

[Related pathways]
  Pentose phosphate pathway; Arginine biosynthesis; Alanine, aspartate and glutamate metabolism; Valine, leucine and isoleucine degradation; beta-Alanine metabolism
